Organism: Homo sapiens

Components:
ARHGAP10 (Rho GTPase-activating protein 10, UniProt A1A4S6)
TOR1A (Torsin-1A, UniProt O14656)
RAB29 (Ras-related protein Rab-29, UniProt O14966)
CASC3 (Protein CASC3, UniProt O15234)
MCM3AP (Germinal-center associated nuclear protein, UniProt O60318)
ANKRD17 (Ankyrin repeat domain-containing protein 17, UniProt O75179)
ZNF324 (Zinc finger protein 324A, UniProt O75467)
NUP155 (Nuclear pore complex protein Nup155, UniProt O75694)
SUN1 (SUN domain-containing protein 1, UniProt O94901)
DIRAS3 (GTP-binding protein Di-Ras3, UniProt O95661)
ZBED1 (E3 SUMO-protein ligase ZBED1, UniProt O96006)
TPR (Nucleoprotein TPR, UniProt P12270)
ATP6V1B1 (V-type proton ATPase subunit B, kidney isoform, UniProt P15313)
DNAJB2 (DnaJ homolog subfamily B member 2, UniProt P25686)
NUP62 (Nuclear pore glycoprotein p62, UniProt P37198)
RANGAP1 (Ran GTPase-activating protein 1, UniProt P46060)
NUP153 (Nuclear pore complex protein Nup153, UniProt P49790)
SUMO1 (Small ubiquitin-related modifier 1, UniProt P63165)
LBR (Delta(14)-sterol reductase LBR, UniProt Q14739)
TOR1AIP1 (Torsin-1A-interacting protein 1, UniProt Q5JTV8)
TMEM201 (Transmembrane protein 201, UniProt Q5SNT2)
NHSL1 (NHS-like protein 1, UniProt Q5SYE7)
C6orf141 (Uncharacterized protein C6orf141, UniProt Q5SZD1)
RAP1GAP2 (Rap1 GTPase-activating protein 2, UniProt Q684P5)
BLTP3A (Bridge-like lipid transfer protein family member 3A, UniProt Q6BDS2)
DTX2 (Probable E3 ubiquitin-protein ligase DTX2, UniProt Q86UW9)
ZC3HC1 (Zinc finger C3HC-type protein 1, UniProt Q86WB0)
NRM (Nurim, UniProt Q8IXM6)
DHX37 (Probable ATP-dependent RNA helicase DHX37, UniProt Q8IY37)
NOPCHAP1 (NOP protein chaperone 1, UniProt Q8N5I9)
TBC1D19 (TBC1 domain family member 19, UniProt Q8N5T2)
ARL6IP6 (ADP-ribosylation factor-like protein 6-interacting protein 6, UniProt Q8N6S5)
LEMD2 (LEM domain-containing protein 2, UniProt Q8NC56)
SYNE2 (Nesprin-2, UniProt Q8WXH0)
POM121 (Nuclear envelope pore membrane protein POM 121, UniProt Q96HA1)
RGPD5 (RANBP2-like and GRIP domain-containing protein 5/6, UniProt Q99666)
CCDC77 (Coiled-coil domain-containing protein 77, UniProt Q9BR77)
BRIP1 (Fanconi anemia group J protein, UniProt Q9BX63)
TMX4 (Thioredoxin-related transmembrane protein 4, UniProt Q9H1E5)
AKIRIN1 (Akirin-1, UniProt Q9H9L7)
AAAS (Aladin, UniProt Q9NRG9)
KLHL11 (Kelch-like protein 11, UniProt Q9NVR0)
SENP1 (Sentrin-specific protease 1, UniProt Q9P0U3)
SUN2 (SUN domain-containing protein 2, UniProt Q9UH99)
TRAK1 (Trafficking kinesin-binding protein 1, UniProt Q9UPV9)
ZBTB1 (Zinc finger and BTB domain-containing protein 1, UniProt Q9Y2K1)
LEMD3 (Inner nuclear membrane protein Man1, UniProt Q9Y2U8)
KLHDC2 (Kelch domain-containing protein 2, UniProt Q9Y2U9)
GTF3C3 (General transcription factor 3C polypeptide 3, UniProt Q9Y5Q9)

Evidence: machine learning method evidence used in automatic assertion (ECO:0008004)

Complex: Predicted complex AAAS-AKIRIN1-ANKRD17-ARHGAP10 and others
Complex Portal accession: CPX-26140